Organism: Morganella psychrotolerans. Proteins placed by automatic annotation (unreviewed entries).

Sub-pathway: putrescine from agmatine
Step 1 of 1: agmatinase (EC 3.5.3.11). Genes: speB (AYY18_08330, A0A1B8H7N4)
  agmatine + H2O = urea + putrescine [RHEA:13929]

Pathway: putrescine biosynthesis via agmatine pathway (amine and polyamine biosynthesis) in Morganella psychrotolerans.
